Lipoprotein biosynthesis (signal peptide cleavage) in Natronincola ferrireducens

Class: Protein modification. Proteins placed by automatic annotation (unreviewed entries).

Other members. Genes: lspA (SAMN05660472_01257, A0A1G9BTU7)
